DNA replication - Corynebacterium kroppenstedtii
KEGG pathway ckp03030
Organism: Corynebacterium kroppenstedtii (Prokaryotes > Bacteria > Actinomycetota > Corynebacterium)
Genes are placed on KEGG's reference pathway by orthology. The organism may not use every step.
Class: Genetic Information Processing > Replication and repair

A complex network of interacting proteins and enzymes is required for DNA replication. Generally, DNA replication follows a multistep enzymatic pathway. At the DNA replication fork, a DNA helicase (DnaB or MCM complex) precedes the DNA synthetic machinery and unwinds the duplex parental DNA in cooperation with the SSB or RPA. On the leading strand, replication occurs continuously in a 5 to 3 direction, whereas on the lagging strand, DNA replication occurs discontinuously by synthesis and joining of short Okazaki fragments. In prokaryotes, the leading strand replication apparatus consists of a DNA polymerase (pol III core), a sliding clamp (beta), and a clamp loader (gamma delta complex). The DNA primase (DnaG) is needed to form RNA primers. Normally, during replication of the lagging-strand DNA template, an RNA primer is removed either by an RNase H or by the 5 to 3 exonuclease activity of DNA pol I, and the DNA ligase joins the Okazaki fragments. In eukaryotes, three DNA polymerases (alpha, delta, and epsilon) have been identified. DNA primase forms a permanent complex with DNA polymerase alpha. PCNA and RFC function as a clamp and a clamp loader. FEN 1 and RNase H1 remove the RNA from the Okazaki fragments and DNA ligase I joins the DNA.

## Genes
ckrop_0177: DNA polymerase III, epsilon subunit [K02342; EC 2.7.7.7]
ckrop_0715: hypothetical protein [K02342; EC 2.7.7.7]
ckrop_0779: hypothetical protein [K02342; EC 2.7.7.7]
ckrop_1230: putative DNA polymerase III epsilon subunit [K02342; EC 2.7.7.7]
ckrop_1257: DNA polymerase III, epsilon subunit [K02342; EC 2.7.7.7]
ckrop_0767: DNA polymerase III, alpha subunit [K02337; EC 2.7.7.7]
dnaX (ckrop_0144): DNA polymerase III, gamma and tau subunit [K02343; EC 2.7.7.7]
ckrop_1976: DNA polymerase III, delta' subunit [K02341; EC 2.7.7.7]
holA (ckrop_1345): DNA polymerase III delta subunit [K02340; EC 2.7.7.7]
ckrop_0001: DNA polymerase III, beta subunit [K02338; EC 2.7.7.7]
ckrop_2079: Replicative DNA helicase [K02314; EC 5.6.2.3]
ckrop_0664: DNA primase [K02316; EC 2.7.7.101]
ssb (ckrop_2081): Single-stranded DNA-binding protein [K03111]
ckrop_1624: putative single-stranded DNA-binding protein [K03111]
ckrop_1176: Ribonuclease HII [K03470; EC 3.1.26.4]
ckrop_1256: DNA ligase [K01972; EC 6.5.1.2]
